Isopentenyl diphosphate biosynthesis via mevalonate pathway in Streptococcus oralis subsp. oralis

Class: Isoprenoid biosynthesis. Proteins placed by automatic annotation (unreviewed entries).

Other members. Genes: B7712_08585 (A0A1X1GKG2), B7712_08575 (A0A1X1HT34)
